Organism: Aliirhizobium wenxiniae. Proteins placed by automatic annotation (unreviewed entries).

Member: phosphate propanoyltransferase (EC 2.3.1.222). Genes: HNQ72_003986 (A0A7W9Y8U8)
  propanoyl-CoA + phosphate = propanoyl phosphate + CoA [RHEA:28046]

Pathway: 1,2-propanediol degradation (polyol metabolism) in Aliirhizobium wenxiniae.
